Menaquinone biosynthesis in Terrisporobacter hibernicus MCA3

Genome GCF_020809405.1 (Clostridia); 3 of 12 orthologous groups present.

- MenH, 2-succinyl-6-hydroxy-2,4-cyclohexadiene-1-carboxylate synthase (COG0596; EC 4.2.99.20): JW646_RS10600 (WP_228415178.1, 293 aa), JW646_RS16380 (WP_228415674.1, 301 aa), JW646_RS16980 (WP_228415760.1, 254 aa), JW646_RS19575 (WP_148556902.1, 311 aa)
  5-enolpyruvoyl-6-hydroxy-2-succinyl-cyclohex-3-ene-1-carboxylate = (1R,6R)-6-hydroxy-2-succinyl-cyclohexa-2,4-diene-1-carboxylate + pyruvate
- Add, 6-amino-6-deoxyfutalosine deaminase (COG1816; EC 3.5.4.40): JW646_RS19985 (WP_228416176.1, 329 aa)
  6-amino-6-deoxyfutalosine + H2O + H(+) = futalosine + NH4(+)
- MtnN, Futalosine hydrolase (COG0775; EC 3.2.2.26): JW646_RS14245 (WP_074915238.1, 234 aa)
  futalosine + H2O = dehypoxanthine futalosine + hypoxanthine
Not found in this genome: MenF (COG1169), MenD (COG1165), MenC (COG1441), MenE/FadK (COG0318), MenB (COG0447), FadM (COG0824), MenA (COG1575), MqnA (COG1427), MqnD (COG2107)
